Lipoprotein biosynthesis (signal peptide cleavage) in Limosilactobacillus mucosae LM1

Class: Protein modification. Proteins placed by automatic annotation (unreviewed entries).

Other members. Genes: lspA (LBLM1_06565, A0A0D4CMS1)
